NAD biosynthesis in Pseudomonas syringae pv. syringae B728a

Genome GCF_000012245.1 (Gammaproteobacteria); 8 of 9 orthologous groups present.

- NadB, Aspartate oxidase (COG0029; EC 1.4.3.16): PSYR_RS20490 (WP_003405338.1, 538 aa)
- NadA, Quinolinate synthase (COG0379; EC 2.5.1.72): PSYR_RS08030 (WP_011267086.1, 352 aa)
- NadC, Nicotinate-nucleotide pyrophosphorylase (COG0157; EC 2.4.2.19): PSYR_RS04220 (WP_003406592.1, 282 aa)
- PncB, Nicotinate phosphoribosyltransferase (COG1488; EC 6.3.4.21): PSYR_RS03090 (WP_010427809.1, 407 aa)
- NadD, Nicotinate mononucleotide adenylyltransferase (COG1057; EC 2.7.7.18): PSYR_RS22640 (WP_161420682.1, 219 aa)
- NadE, NAD+ synthase (COG0171; EC 6.3.1.5): PSYR_RS03085 (WP_003317217.1, 275 aa)
- PncC, Nicotinamide mononucleotide deamidase (COG1546; EC 3.5.1.42): PSYR_RS07125 (WP_032619601.1, 171 aa)
- NadR3, Ribosylnicotinamide kinase (COG3172; EC 2.7.1.22): PSYR_RS15590 (WP_011268153.1, 181 aa)
Not found in this genome: NadR (COG1056)
